C11orf42
Organism: Homo sapiens
Evidence: text mining, prediction, high-throughput screens or automatic expansion of pathway diagrams; not curated as such by hand
Identifier: Q8N5U0
Protein name: Uncharacterized protein C11orf42

Text-mined or predicted regulation:
- Transcription factors without a cited paper, each regulates transcription of C11orf42: CEBPA [PAZAR, DoRothEA confidence D]